Organism: Solanum lycopersicum
Source: MapMan bin assignment (MapMan store resource 539)

Component VPS20 (1):
- LOC101250100 (vacuolar protein sorting-associated protein 20 homolog 2)

Component VPS32/SNF7 (3):
- LOC101248169 (vacuolar protein sorting-associated protein 32 homolog 2-like)
- LOC101264627 (vacuolar protein sorting-associated protein 32 homolog 2)
- LOC101268300 (vacuolar protein sorting-associated protein 32 homolog 2)

Component VPS2/CHMP2 (2):
LOC104645908 LOC101247586

Component VPS24 (2):
- LOC101259117 (vacuolar protein sorting-associated protein 24 homolog 1-like)
- LOC101268191 (vacuolar protein sorting-associated protein 24 homolog 1)

Associated component VPS46/CHMP1 (2):
- LOC101247200 (ESCRT-related protein CHMP1A)
- LOC101260829 (ESCRT-related protein CHMP1A)

Associated component VPS60 (2):
LOC101259697 LOC101248200

Associated component FREE1 (2):
LOC101268468 Solyc02g062000

Regulatory component PROS (1):
Solyc01g089857

MapMan bin: Vesicle trafficking > endocytic trafficking > ESCRT-mediated sorting > ESCRT-III complex
Identifier: 22.3.1.3
Parent bin: Vesicle trafficking > endocytic trafficking > ESCRT-mediated sorting
Child terms with annotated genes: Vesicle trafficking > endocytic trafficking > ESCRT-mediated sorting > ESCRT-III complex > component VPS20 (1); Vesicle trafficking > endocytic trafficking > ESCRT-mediated sorting > ESCRT-III complex > component VPS32/SNF7 (3); Vesicle trafficking > endocytic trafficking > ESCRT-mediated sorting > ESCRT-III complex > component VPS2/CHMP2 (2); Vesicle trafficking > endocytic trafficking > ESCRT-mediated sorting > ESCRT-III complex > component VPS24 (2); Vesicle trafficking > endocytic trafficking > ESCRT-mediated sorting > ESCRT-III complex > associated component VPS46/CHMP1 (2); Vesicle trafficking > endocytic trafficking > ESCRT-mediated sorting > ESCRT-III complex > associated component VPS60 (2); Vesicle trafficking > endocytic trafficking > ESCRT-mediated sorting > ESCRT-III complex > associated component FREE1 (2); Vesicle trafficking > endocytic trafficking > ESCRT-mediated sorting > ESCRT-III complex > regulatory component PROS (1)
